RNA processing > pre-mRNA splicing > U6-associated LSm accessory ribonucleoprotein complex > component LSm1
Utricularia gibba, MapMan bin assignment (PLAZA 5.0)

Identifier: 16.2.3.1
Parent bin: RNA processing > pre-mRNA splicing > U6-associated LSm accessory ribonucleoprotein complex

Genes assigned to this bin (2):
- unitig_748.g8024
- unitig_32.g11016
